# Fatty acid degradation - Pseudodesulfovibrio nedwellii
KEGG pathway pnw00071
Organism: Pseudodesulfovibrio nedwellii (Prokaryotes > Bacteria > Thermodesulfobacteriota > Pseudodesulfovibrio)
Derived from the reference map by orthology, which does not show that the pathway is active here.
Class: Metabolism > Lipid metabolism

Reactions
- Hexadecanoic acid <=> Palmitoyl-CoA. ATP + Hexadecanoic acid + CoA <=> AMP + Palmitoyl-CoA + Diphosphate (R01280, EC 6.2.1.3). Catalysed by long-chain-fatty-acid---CoA ligase: SYK_12220, SYK_18540, fadD (SYK_28540).
- Primary alcohol <=> Aldehyde. Primary alcohol + NAD+ <=> Aldehyde + NADH + H+ (R00623, EC 1.1.1.1). Catalysed by alcohol dehydrogenase: SYK_08120.

Modules complete in this genome
- beta-Oxidation, acyl-CoA synthesis (M00086)
